D-alanine biosynthesis in Riemerella columbipharyngis

Class: Amino-acid biosynthesis. Proteins placed by automatic annotation (unreviewed entries).

Sub-pathway: D-alanine from L-alanine
Step 1 of 1: alanine racemase (EC 5.1.1.1). Genes: SAMN05421544_11333 (A0A1G7DZ99)
  L-alanine = D-alanine [RHEA:20249]
